# Purine metabolism - Methylomarinum roseum
KEGG pathway mech00230
Organism: Methylomarinum roseum (Prokaryotes > Bacteria > other Gammaproteobacteria > Methylomarinum)
Projected from a reference pathway through KEGG orthologs, so not all of it need apply to this organism.
Class: Metabolism > Nucleotide metabolism

[De novo purine biosynthesis, PRPP + glutamine => IMP (module M00048, complete in this genome)]
1. 5-Phospho-alpha-D-ribose 1-diphosphate + L-Glutamine => 5-Phosphoribosylamine. 5-Phosphoribosylamine + Diphosphate + L-Glutamate <=> L-Glutamine + 5-Phospho-alpha-D-ribose 1-diphosphate + H2O (R01072, EC 2.4.2.14). Catalysed by amidophosphoribosyltransferase: purF (Q9L42_011700).
2. 5-Phosphoribosylamine => 5'-Phosphoribosylglycinamide. ATP + 5-Phosphoribosylamine + Glycine <=> ADP + Orthophosphate + 5'-Phosphoribosylglycinamide (R04144, EC 6.3.4.13). Catalysed by phosphoribosylamine---glycine ligase: purD (Q9L42_005840).
3. 5'-Phosphoribosylglycinamide => 5'-Phosphoribosyl-N-formylglycinamide. Formate + ATP + 5'-Phosphoribosylglycinamide <=> ADP + Orthophosphate + 5'-Phosphoribosyl-N-formylglycinamide (R06974, EC 6.3.1.21). Catalysed by phosphoribosylglycinamide formyltransferase 2: purT (Q9L42_015565).
4. 5'-Phosphoribosyl-N-formylglycinamide => 2-(Formamido)-N1-(5'-phosphoribosyl)acetamidine. ATP + 5'-Phosphoribosyl-N-formylglycinamide + L-Glutamine + H2O <=> ADP + Orthophosphate + 2-(Formamido)-N1-(5'-phosphoribosyl)acetamidine + L-Glutamate (R04463, EC 6.3.5.3). Catalysed by phosphoribosylformylglycinamidine synthase: purL (Q9L42_012330).
5. 2-(Formamido)-N1-(5'-phosphoribosyl)acetamidine => Aminoimidazole ribotide. ATP + 2-(Formamido)-N1-(5'-phosphoribosyl)acetamidine <=> ADP + Orthophosphate + Aminoimidazole ribotide (R04208, EC 6.3.3.1). Catalysed by phosphoribosylformylglycinamidine cyclo-ligase: purM (Q9L42_018165).
6. Aminoimidazole ribotide => 5-Carboxyamino-1-(5-phospho-D-ribosyl)imidazole. ATP + Aminoimidazole ribotide + HCO3- <=> ADP + Orthophosphate + 5-Carboxyamino-1-(5-phospho-D-ribosyl)imidazole (R07404, EC 6.3.4.18). Catalysed by 5-(carboxyamino)imidazole ribonucleotide synthase: Q9L42_014995.
7. 5-Carboxyamino-1-(5-phospho-D-ribosyl)imidazole <=> 1-(5-Phospho-D-ribosyl)-5-amino-4-imidazolecarboxylate (R07405, EC 5.4.99.18). Catalysed by 5-(carboxyamino)imidazole ribonucleotide mutase: purE (Q9L42_014990).
8. 1-(5-Phospho-D-ribosyl)-5-amino-4-imidazolecarboxylate <=> 1-(5'-Phosphoribosyl)-5-amino-4-(N-succinocarboxamide)-imidazole. ATP + 1-(5-Phospho-D-ribosyl)-5-amino-4-imidazolecarboxylate + L-Aspartate <=> ADP + Orthophosphate + 1-(5'-Phosphoribosyl)-5-amino-4-(N-succinocarboxamide)-imidazole (R04591, EC 6.3.2.6). Catalysed by phosphoribosylaminoimidazole-succinocarboxamide synthase: Q9L42_006085.
9. 1-(5'-Phosphoribosyl)-5-amino-4-(N-succinocarboxamide)-imidazole <=> 1-(5'-Phosphoribosyl)-5-amino-4-imidazolecarboxamide. 1-(5'-Phosphoribosyl)-5-amino-4-(N-succinocarboxamide)-imidazole <=> Fumarate + 1-(5'-Phosphoribosyl)-5-amino-4-imidazolecarboxamide (R04559, EC 4.3.2.2). Catalysed by adenylosuccinate lyase: purB (Q9L42_015880).
10. 1-(5'-Phosphoribosyl)-5-amino-4-imidazolecarboxamide => 1-(5'-Phosphoribosyl)-5-formamido-4-imidazolecarboxamide. 10-Formyltetrahydrofolate + 1-(5'-Phosphoribosyl)-5-amino-4-imidazolecarboxamide <=> Tetrahydrofolate + 1-(5'-Phosphoribosyl)-5-formamido-4-imidazolecarboxamide (R04560, EC 2.1.2.3). Catalysed by phosphoribosylaminoimidazolecarboxamide formyltransferase / IMP cyclohydrolase: purH (Q9L42_005845).
11. 1-(5'-Phosphoribosyl)-5-formamido-4-imidazolecarboxamide <=> IMP. IMP + H2O <=> 1-(5'-Phosphoribosyl)-5-formamido-4-imidazolecarboxamide (R01127, EC 3.5.4.10). Catalysed by phosphoribosylaminoimidazolecarboxamide formyltransferase / IMP cyclohydrolase: purH.

[Guanine ribonucleotide biosynthesis, IMP => GDP,GTP (module M00050, complete in this genome)]
1. IMP => Xanthosine 5'-phosphate. IMP + NAD+ + H2O <=> Xanthosine 5'-phosphate + NADH + H+ (R01130, EC 1.1.1.205). Catalysed by IMP dehydrogenase: guaB (Q9L42_002670).
2. Xanthosine 5'-phosphate => GMP. ATP + Xanthosine 5'-phosphate + Ammonia <=> AMP + Diphosphate + GMP (R01230, EC 6.3.5.2). Catalysed by GMP synthase (glutamine-hydrolysing): guaA (Q9L42_002665). Alternatively: ATP + Xanthosine 5'-phosphate + L-Glutamine + H2O <=> AMP + Diphosphate + GMP + L-Glutamate (R01231, EC 6.3.5.2). Catalysed by GMP synthase (glutamine-hydrolysing): guaA.
3. GMP <=> GDP. ATP + GMP <=> ADP + GDP (R00332, EC 2.7.4.8). Catalysed by guanylate kinase: gmk (Q9L42_004305).
4. GDP <=> GTP. ATP + GDP <=> ADP + GTP (R00330, EC 2.7.4.6). Catalysed by nucleoside-diphosphate kinase: ndk (Q9L42_020045).

[Adenine ribonucleotide biosynthesis, IMP => ADP,ATP (module M00049, complete in this genome)]
1. IMP => N6-(1,2-Dicarboxyethyl)-AMP. GTP + IMP + L-Aspartate <=> GDP + Orthophosphate + N6-(1,2-Dicarboxyethyl)-AMP (R01135, EC 6.3.4.4). Catalysed by adenylosuccinate synthase: Q9L42_016665.
2. N6-(1,2-Dicarboxyethyl)-AMP => AMP. N6-(1,2-Dicarboxyethyl)-AMP <=> Fumarate + AMP (R01083, EC 4.3.2.2). Catalysed by adenylosuccinate lyase: purB.
3. AMP <=> ADP. ATP + AMP <=> 2 ADP (R00127, EC 2.7.4.3). Catalysed by adenylate kinase: adk (Q9L42_019865).
4. ADP <=> ATP. ATP + NDP <=> ADP + Nucleoside triphosphate (R00331, EC 2.7.4.6). Catalysed by nucleoside-diphosphate kinase: ndk.

[Deoxyribonucleotide biosynthesis, ADP/GDP/CDP/UDP => dATP/dGTP/dCTP/dUTP (module M00053, partly present)]
1. ADP => dADP. dADP + Thioredoxin disulfide + H2O <=> Thioredoxin + ADP (R02017, EC 1.17.4.1). Catalysed by ribonucleoside-diphosphate reductase alpha chain: Q9L42_013915.
2. dADP <=> dATP. ATP + dADP <=> ADP + dATP (R01137, EC 2.7.4.6). Catalysed by nucleoside-diphosphate kinase: ndk.
3. New starting compound: GDP => dGDP. dGDP + Thioredoxin disulfide + H2O <=> GDP + Thioredoxin (R02019, EC 1.17.4.1). Catalysed by ribonucleoside-diphosphate reductase alpha chain: Q9L42_013915.
4. dGDP <=> dGTP. ATP + dGDP <=> ADP + dGTP (R01857, EC 2.7.4.6). Catalysed by nucleoside-diphosphate kinase: ndk.
5. New starting compound: CDP => dCDP. dCDP + Thioredoxin disulfide + H2O <=> Thioredoxin + CDP (R02024, EC 1.17.4.1). Catalysed by ribonucleoside-diphosphate reductase alpha chain: Q9L42_013915.
6. dCDP => dCTP. ATP + dCDP <=> ADP + dCTP (R02326, EC 2.7.4.6). Catalysed by nucleoside-diphosphate kinase: ndk.
7. New starting compound: UDP => dUDP. dUDP + Thioredoxin disulfide + H2O <=> Thioredoxin + UDP (R02018, EC 1.17.4.1). Catalysed by ribonucleoside-diphosphate reductase alpha chain: Q9L42_013915.
8. dUDP => dUTP. ATP + dUDP <=> ADP + dUTP (R02331, EC 2.7.4.6). Catalysed by nucleoside-diphosphate kinase: ndk.

[Adenine ribonucleotide degradation, AMP => Urate (module M00958, partly present)]
1. AMP => IMP. Reaction R00181. No gene is listed for this step.
2. IMP => Inosine. IMP + H2O <=> Inosine + Orthophosphate (R01126, EC 3.1.3.5, 3.1.3.-). Catalysed by 5'-nucleotidase: Q9L42_011295; 5'/3'-nucleotidase: surE (Q9L42_017950); GMP/IMP 5'-nucleotidase: yrfG (Q9L42_003810).
3. From the substrate of step 1: AMP => Adenosine. AMP + H2O <=> Adenosine + Orthophosphate (R00183, EC 3.1.3.5). Catalysed by 5'-nucleotidase: Q9L42_011295; 5'/3'-nucleotidase: surE.
4. Adenosine => Inosine. Adenosine + H2O <=> Inosine + Ammonia (R01560, EC 3.5.4.4). Catalysed by purine-nucleoside/S-methyl-5'-thioadenosine phosphorylase / adenosine deaminase: pgeF (Q9L42_005125).
5. Inosine <=> Hypoxanthine. Inosine + Orthophosphate <=> Hypoxanthine + alpha-D-Ribose 1-phosphate (R01863, EC 2.4.2.1). Catalysed by purine-nucleoside/S-methyl-5'-thioadenosine phosphorylase / adenosine deaminase: pgeF; purine/pyrimidine-nucleoside phosphorylase: Q9L42_010245.
6. Hypoxanthine => Xanthine. Reaction R01768 or R01769. No gene is listed for this step.
7. Xanthine => Urate. Reaction R02103 or R02107. No gene is listed for this step.

[Guanine ribonucleotide degradation, GMP => Urate (module M00959, partly present)]
1. GMP => Guanosine. GMP + H2O <=> Guanosine + Orthophosphate (R01227, EC 3.1.3.5, 3.1.3.-). Catalysed by 5'-nucleotidase: Q9L42_011295; 5'/3'-nucleotidase: surE; GMP/IMP 5'-nucleotidase: yrfG.
2. Guanosine <=> Guanine. Guanosine + Orthophosphate <=> Guanine + alpha-D-Ribose 1-phosphate (R02147, EC 2.4.2.1). Catalysed by purine-nucleoside/S-methyl-5'-thioadenosine phosphorylase / adenosine deaminase: pgeF; purine/pyrimidine-nucleoside phosphorylase: Q9L42_010245.
3. Guanine => Xanthine. Guanine + H2O <=> Xanthine + Ammonia (R01676, EC 3.5.4.3). Catalysed by guanine deaminase: Q9L42_001920.
4. Xanthine => Urate. Reaction R02103 or R02107. No gene is listed for this step.

[Further reactions]
* D-Ribose 5-phosphate => 5-Phospho-alpha-D-ribose 1-diphosphate. ATP + D-Ribose 5-phosphate <=> AMP + 5-Phospho-alpha-D-ribose 1-diphosphate (R01049, EC 2.7.6.1). Catalysed by ribose-phosphate pyrophosphokinase: Q9L42_001715, Q9L42_018945.
* 1-(5'-Phosphoribosyl)-5-amino-4-imidazolecarboxamide <=> 5-Amino-4-imidazolecarboxyamide. 1-(5'-Phosphoribosyl)-5-amino-4-imidazolecarboxamide + Diphosphate <=> 5-Amino-4-imidazolecarboxyamide + 5-Phospho-alpha-D-ribose 1-diphosphate (R04378, EC 2.4.2.7). Catalysed by adenine phosphoribosyltransferase: Q9L42_016125.
* AMP => Adenine. AMP + H2O <=> Adenine + D-Ribose 5-phosphate (R00182, EC 3.2.2.4). Catalysed by pyrimidine/purine-5'-nucleotide nucleosidase: ppnN (Q9L42_004130).
* Hypoxanthine => IMP. IMP + Diphosphate <=> Hypoxanthine + 5-Phospho-alpha-D-ribose 1-diphosphate (R01132, EC 2.4.2.8). Catalysed by hypoxanthine phosphoribosyltransferase: Q9L42_017635.
* dAMP <=> dADP. ATP + dAMP <=> ADP + dADP (R01547, EC 2.7.4.3). Catalysed by adenylate kinase: adk.
* dAMP <=> Deoxyadenosine. dAMP + H2O <=> Deoxyadenosine + Orthophosphate (R02088, EC 3.1.3.5, 3.1.3.89). Catalysed by 5'-nucleotidase: Q9L42_011295; 5'/3'-nucleotidase: surE; 5'-deoxynucleotidase: yfbR (Q9L42_005250).
* AMP <=> Adenine. AMP + Diphosphate <=> Adenine + 5-Phospho-alpha-D-ribose 1-diphosphate (R00190, EC 2.4.2.7). Catalysed by adenine phosphoribosyltransferase: Q9L42_016125.
* Adenosine <=> AMP. ATP + Adenosine <=> ADP + AMP (R00185, EC 2.7.1.20). Catalysed by adenosine kinase: Q9L42_001960.
* Adenosine <=> Adenine. Adenosine + Orthophosphate <=> Adenine + alpha-D-Ribose 1-phosphate (R01561, EC 2.4.2.1). Catalysed by purine-nucleoside/S-methyl-5'-thioadenosine phosphorylase / adenosine deaminase: pgeF; purine/pyrimidine-nucleoside phosphorylase: Q9L42_010245.
* Xanthine => Xanthosine 5'-phosphate. Xanthosine 5'-phosphate + Diphosphate <=> Xanthine + 5-Phospho-alpha-D-ribose 1-diphosphate (R02142, EC 2.4.2.8). Catalysed by hypoxanthine phosphoribosyltransferase: Q9L42_017635.
* Xanthosine 5'-phosphate => Xanthosine. Xanthosine 5'-phosphate + H2O <=> Xanthosine + Orthophosphate (R02719, EC 3.1.3.5). Catalysed by 5'-nucleotidase: Q9L42_011295; 5'/3'-nucleotidase: surE.
* Xanthosine <=> Xanthine. Xanthosine + Orthophosphate <=> Xanthine + alpha-D-Ribose 1-phosphate (R02297, EC 2.4.2.1). Catalysed by purine/pyrimidine-nucleoside phosphorylase: Q9L42_010245.
* Carbamoyl phosphate => HCO3- + Ammonia. ATP + Ammonia + HCO3- <=> ADP + Carbamoyl phosphate + H2O (R00150, EC 2.7.2.2). Catalysed by carbamate kinase: arcC (Q9L42_012495).
* P1,P4-Bis(5'-adenosyl)tetraphosphate => ADP. P1,P4-Bis(5'-adenosyl)tetraphosphate + H2O <=> 2 ADP (R00125, EC 3.6.1.41). Catalysed by bis(5'-nucleosyl)-tetraphosphatase (symmetrical): Q9L42_003505.
* ATP => AMP. ATP + H2O <=> AMP + Diphosphate (R00087, EC 3.6.1.9). Catalysed by nucleoside triphosphate diphosphatase: mazG (Q9L42_001955).
* ATP => 3',5'-Cyclic AMP. ATP <=> 3',5'-Cyclic AMP + Diphosphate (R00089, EC 4.6.1.1). Catalysed by adenylate cyclase, class 1: Q9L42_005970.
* 3',5'-Cyclic AMP => AMP. 3',5'-Cyclic AMP + H2O <=> AMP (R00191, EC 3.1.4.53). Catalysed by 3',5'-cyclic-AMP phosphodiesterase: cpdA (Q9L42_015940).
* Guanine => GMP. GMP + Diphosphate <=> Guanine + 5-Phospho-alpha-D-ribose 1-diphosphate (R01229, EC 2.4.2.8). Catalysed by hypoxanthine phosphoribosyltransferase: Q9L42_017635.
* dGTP => dGMP. dGTP + H2O <=> dGMP + Diphosphate (R01855, EC 3.6.1.-). Catalysed by XTP/dITP diphosphohydrolase: rdgB (Q9L42_004385).
* dGMP <=> Deoxyguanosine. dGMP + H2O <=> Deoxyguanosine + Orthophosphate (R01968, EC 3.1.3.5, 3.1.3.89). Catalysed by 5'-nucleotidase: Q9L42_011295; 5'/3'-nucleotidase: surE; 5'-deoxynucleotidase: yfbR.
* dGMP <=> dGDP. ATP + dGMP <=> ADP + dGDP (R02090, EC 2.7.4.8). Catalysed by guanylate kinase: gmk.
* N6-Succino-2-amino-2'-deoxyadenylate => dZMP. N6-Succino-2-amino-2'-deoxyadenylate <=> dZMP + Fumarate (R12851, EC 4.3.2.2). Catalysed by adenylosuccinate lyase: purB.
* dZMP => dZDP. dZMP + ATP <=> dZDP + ADP (R12852, EC 2.7.4.8). Catalysed by guanylate kinase: gmk.
* dZDP => dZTP. dZDP + ATP <=> dZTP + ADP (R12853, EC 2.7.4.6). Catalysed by nucleoside-diphosphate kinase: ndk.
* GTP => GMP. GTP + H2O <=> GMP + Diphosphate (R00426, EC 3.6.1.9). Catalysed by nucleoside triphosphate diphosphatase: mazG.
* GTP => Guanosine 3'-diphosphate 5'-triphosphate. ATP + GTP <=> AMP + Guanosine 3'-diphosphate 5'-triphosphate (R00429, EC 2.7.6.5). Catalysed by GTP pyrophosphokinase: Q9L42_008640; GTP diphosphokinase / guanosine-3',5'-bis(diphosphate) 3'-diphosphatase: Q9L42_007090.
* Guanosine 3'-diphosphate 5'-triphosphate <=> Guanosine 3',5'-bis(diphosphate). Guanosine 3'-diphosphate 5'-triphosphate + H2O <=> Guanosine 3',5'-bis(diphosphate) + Orthophosphate (R03409, EC 3.6.1.11, 3.6.1.40). Catalysed by exopolyphosphatase / guanosine-5'-triphosphate,3'-diphosphate pyrophosphatase: ppx (Q9L42_011550).
* Guanosine 3',5'-bis(diphosphate) <=> GDP. Guanosine 3',5'-bis(diphosphate) + H2O <=> GDP + Diphosphate (R00336, EC 3.1.7.2). Catalysed by GTP diphosphokinase / guanosine-3',5'-bis(diphosphate) 3'-diphosphatase: Q9L42_007090.
* GTP => 3',5'-Cyclic GMP. GTP <=> 3',5'-Cyclic GMP + Diphosphate (R00434, EC 4.6.1.1). Catalysed by adenylate cyclase, class 1: Q9L42_005970.
* IDP <=> ITP. ATP + IDP <=> ADP + ITP (R00722, EC 2.7.4.6). Catalysed by nucleoside-diphosphate kinase: ndk.
* ITP => IMP. ITP + H2O <=> IMP + Diphosphate (R00720, EC 3.6.1.66). Catalysed by XTP/dITP diphosphohydrolase: rdgB; nucleoside triphosphate diphosphatase: mazG.
* ADP-ribose => D-Ribose 5-phosphate. ADP-ribose + H2O <=> AMP + D-Ribose 5-phosphate (R01054, EC 3.6.1.13, 3.6.1.-). Catalysed by ADP-ribose diphosphatase: Q9L42_014665; ADP compounds hydrolase: nudE (Q9L42_003815).
* alpha-D-Ribose 1-phosphate <=> D-Ribose 5-phosphate (R01057, EC 5.4.2.2). Catalysed by phosphoglucomutase: Q9L42_002110; phosphomannomutase / phosphoglucomutase: Q9L42_006065.
* XTP => Xanthosine 5'-phosphate. XTP + H2O <=> Xanthosine 5'-phosphate + Diphosphate (R02720, EC 3.6.1.66). Catalysed by XTP/dITP diphosphohydrolase: rdgB.
* dIDP <=> dITP. ATP + dIDP <=> ADP + dITP (R03530, EC 2.7.4.6). Catalysed by nucleoside-diphosphate kinase: ndk.
* dITP => 2'-Deoxyinosine 5'-phosphate. dITP + H2O <=> 2'-Deoxyinosine 5'-phosphate + Diphosphate (R03531, EC 3.6.1.66). Catalysed by XTP/dITP diphosphohydrolase: rdgB.
* 3'-AMP => Adenosine. 3'-AMP + H2O <=> Adenosine + Orthophosphate (R01562, EC 3.1.3.6). Catalysed by 5'/3'-nucleotidase: surE.
* Guanosine 3'-phosphate => Guanosine. Guanosine 3'-phosphate + H2O <=> Guanosine + Orthophosphate (R02148, EC 3.1.3.6). Catalysed by 5'/3'-nucleotidase: surE.
* Sulfate => Adenylyl sulfate. ATP + Sulfate <=> Diphosphate + Adenylyl sulfate (R00529, EC 2.7.7.4). Catalysed by sulfate adenylyltransferase subunit 1: cysN (Q9L42_011985); sulfate adenylyltransferase subunit 2: cysD (Q9L42_011995).
* Adenylyl sulfate => 3'-Phosphoadenylyl sulfate. ATP + Adenylyl sulfate <=> ADP + 3'-Phosphoadenylyl sulfate (R00509, EC 2.7.1.25). Catalysed by adenylylsulfate kinase: cysC (Q9L42_003055).

[Modules complete in this genome]
* De novo purine biosynthesis, PRPP + glutamine => IMP (M00048)
* Adenine ribonucleotide biosynthesis, IMP => ADP,ATP (M00049)
* Guanine ribonucleotide biosynthesis, IMP => GDP,GTP (M00050)
* PRPP biosynthesis, ribose-5P => PRPP (M00005)
